MapMan bin: RNA processing > mRNA silencing > miRNA pathway > RNA-induced silencing complex (RISC) assembly and export > AGO1-regulatory protein (SQN)
Species: Solanum lycopersicum
Database: MapMan bin assignment (MapMan store resource 539)
Identifier: 16.5.2.2.2
Parent bin: RNA processing > mRNA silencing > miRNA pathway > RNA-induced silencing complex (RISC) assembly and export

Genes assigned to this bin (2):
- LOC101244531 (peptidyl-prolyl cis-trans isomerase CYP40-like)
- Solyc02g090480
